MapMan bin: Redox homeostasis > enzymatic reactive oxygen scavenging > superoxide dismutase activities > copper/zinc superoxide dismutase (CSD)
Species: Eragrostis curvula
Database: MapMan bin assignment (PLAZA 5.0)
Identifier: 10.2.1.3
Parent bin: Redox homeostasis > enzymatic reactive oxygen scavenging > superoxide dismutase activities

Genes assigned to this bin (12):
EJB05_07517, EJB05_10661, EJB05_15544, EJB05_12302, EJB05_41426, EJB05_49415, EJB05_33382, EJB05_56717, EJB05_22886, EJB05_06613, EJB05_47616, EJB05_01672
